Clavibacter nebraskensis 419B

Carbohydrate-active enzymes of this genome, by CAZy family (locus or protein name [GenBank protein]).
Taxonomy ID: 31963
Lineage: cellular organisms; Bacteria; Bacillati; Actinomycetota; Actinomycetes; Micrococcales; Microbacteriaceae; Clavibacter
Glycoside Hydrolases (GH) in 46 proteins; GlycosylTransferases (GT) in 49 proteins; Polysaccharide Lyases (PL) in 2 proteins; Carbohydrate Esterases (CE) in 6 proteins; Carbohydrate-Binding Modules (CBM) in 8 proteins

GH1 (2): LIX20_000837 [UQB14254.1]; LIX20_002229 [UQB12877.1]
GH2 (3): LIX20_002097 [UQB12751.1]; LIX20_000128 [UQB13626.1]; LIX20_000319 [UQB13795.1]
GH3 (3): LIX20_000253 [UQB13740.1]; LIX20_000998 [UQB14401.1]; LIX20_000904 [UQB14312.1]
GH4 (1): LIX20_000312 [UQB13789.1]
GH5+CBM2 (1): LIX20_002396 [UQB13027.1]
GH10 (2): LIX20_001669 [UQB12355.1]; LIX20_000783 [UQB14205.1]
GH13 (8): LIX20_001416 (TreZ) [UQB14771.1]; LIX20_002488 [UQB13111.1]; LIX20_002357 (TreS) [UQB12991.1]; LIX20_001710 (TreS) [UQB12393.1]; LIX20_000476 [UQB13930.1]; LIX20_001417 (TreY) [UQB14772.1]; LIX20_002762 [UQB13351.1]; LIX20_001381 [UQB14921.1]
GH15 (2): LIX20_001031 [UQB14430.1]; LIX20_000788 [UQB14210.1]
GH18 (1): LIX20_000083 [UQB14826.1]
GH26 (3): LIX20_002233 (OpgC) [UQB12881.1]; LIX20_002658 [UQB13266.1]; LIX20_002657 [UQB13265.1]
GH28 (1): LIX20_002838 [UQB13418.1]
GH32 (4): LIX20_000573 [UQB14016.1]; LIX20_000358 [UQB13827.1]; LIX20_000359 (fragment) [UQB14851.1]; LIX20_000364 [UQB13831.1]
GH35 (1): LIX20_002666 [UQB13273.1]
GH36 (1): LIX20_000279 [UQB13762.1]
GH38 (2): LIX20_001239 [UQB14613.1]; LIX20_000311 [UQB13788.1]
GH51 (1): LIX20_000268 [UQB13752.1]
GH68 (1): LIX20_000574 [UQB14017.1]
GH114 (1): LIX20_000409 [UQB13872.1]
GH127 (1): LIX20_000747 [UQB14171.1]
GHnc (1): LIX20_000299 [UQB13777.1]
GT1 (4): LIX20_000435 [UQB13895.1]; LIX20_000163 [UQB13660.1]; LIX20_000355 [UQB13825.1]; LIX20_000273 [UQB13757.1]
GT2 (13): LIX20_000978 [UQB14382.1]; LIX20_000975 [UQB14379.1]; LIX20_001330 [UQB14697.1]; LIX20_001258 [UQB14631.1]; LIX20_000972 [UQB14376.1]; LIX20_002832 [UQB13412.1]; LIX20_000976 [UQB14380.1]; LIX20_002236 [UQB12883.1]; LIX20_002064 [UQB12719.1]; LIX20_002300 [UQB12941.1]; LIX20_002275 [UQB12919.1]; LIX20_000973 [UQB14377.1]; LIX20_001599 [UQB12289.1]
GT2+GT2 (1): LIX20_000780 [UQB14203.1]
GT4 (13): LIX20_001589 [UQB12281.1]; LIX20_001714 (GlgA) [UQB12397.1]; LIX20_000930 [UQB14337.1]; LIX20_002924 [UQB13494.1]; LIX20_000772 [UQB14195.1]; LIX20_000434 [UQB13894.1]; LIX20_001708 [UQB12391.1]; LIX20_002654 [UQB13262.1]; LIX20_000662 [UQB14100.1]; LIX20_000774 [UQB14197.1]; LIX20_000663 [UQB14101.1]; LIX20_000963 [UQB14367.1]; LIX20_001594 [UQB12284.1]
GT9 (3): LIX20_002660 [UQB13267.1]; LIX20_002643 [UQB13251.1]; LIX20_002652 [UQB13260.1]
GT20 (1): LIX20_001044 [UQB14442.1]
GT28 (1): LIX20_001858 (MurG) [UQB12533.1]
GT35 (1): LIX20_001382 (GlgP) [UQB14742.1]
GT39 (1): LIX20_002360 [UQB12994.1]
GT51 (2): LIX20_000871 [UQB14284.1]; LIX20_000875 [UQB14287.1]
GT94 (1): LIX20_000781 [UQB14204.1]
GT119 (2): LIX20_001859 (FtsW) [UQB12534.1]; LIX20_000021 [UQB13533.1]
GTnc (6): LIX20_000987 [UQB14391.1]; LIX20_000699 [UQB14128.1]; LIX20_001597 [UQB12287.1]; LIX20_000504 [UQB13955.1]; LIX20_002653 [UQB13261.1]; LIX20_001260 [UQB14633.1]
PL1 (1): LIX20_002661 [UQB13268.1]
PLnc (1): LIX20_000769 [UQB14193.1]
CE7 (1): LIX20_000167 [UQB13664.1]
CE8+CE8 (1): LIX20_000241 (fragment) [UQB13728.1]
CE8+CE8+CE8 (1): LIX20_000242 (fragment) [UQB13729.1]
CE9 (1): LIX20_002119 (NagA) [UQB12773.1]
CE14 (2): LIX20_002163 [UQB12816.1]; LIX20_002222 (McA) [UQB12870.1]
CBM22+GH10 (1): LIX20_001670 [UQB12356.1]
CBM48+GH13 (4): LIX20_001384 [UQB14922.1]; LIX20_001418 (GlgX) [UQB14773.1]; LIX20_001380 (GlgB) [UQB14741.1]; LIX20_000714 (GlgX) [UQB14141.1]
CBM50+CBM50+CBM50+GH184 (1): LIX20_001871 [UQB12546.1]
CBM63 (1): LIX20_001471 (fragment) [UQB14821.1]